RNA Pol II CTD phosphorylation and interaction with CE

Organism: Mus musculus
Source: Reactome R-MMU-77075

Inferred computationally, by protein orthology, from the curated human pathway; names of forms and residue numbers follow that pathway's proteins.

Parent pathway: RNA Polymerase II Transcription

Steps in order:

Step 1: Extrusion of 5'-end of 30 nt long transcript through the pore in Pol II complex
Pol II transcription complex containing extruded transcript to +30 -> Pol II transcription complex containing extruded transcript to +30
Compartment: nucleoplasm
Where:
  Pol II transcription complex containing extruded transcript to +30 = complex of template DNA:30 nt transcript hybrid, RNA Polymerase II (unphosphorylated):TFIIF complex, TFIIH
  RNA Polymerase II (unphosphorylated):TFIIF complex = complex of RNA Polymerase II holoenzyme complex (unphosphorylated), TFIIF
  RNA Polymerase II holoenzyme complex (unphosphorylated) = complex of POLR2D, POLR2L, POLR2G, POLR2A, POLR2E, POLR2I, POLR2J, POLR2F, POLR2B, POLR2H, POLR2K, POLR2C
  TFIIF = complex of GTF2F2, GTF2F1
  TFIIH = complex of GTF2H1, GTF2H3, GTF2H5, GTF2H4, CAK, ERCC2, ERCC3, GTF2H2
  CAK = complex of CDK7, CCNH, MNAT1
Evidence (PubMed): 19941815
Follows, from another pathway: Addition of nucleotides between position +11 and +30 (in RNA Polymerase II Promoter Escape)
Leads to: step 2

Step 2: Phosphorylation (Ser5) of RNA pol II CTD
Pol II transcription complex containing extruded transcript to +30 + 13 ATP -> 13 ADP + Pol II transcription complex with (ser5) phosphorylated CTD containing extruded transcript to +30
Compartment: nucleoplasm
Enzyme or catalyst: Pol II transcription complex containing extruded transcript to +30, protein serine/threonine kinase activity (active unit: CDK7) (EC 2.7.11.-)
Where:
  Pol II transcription complex with (ser5) phosphorylated CTD containing extruded transcript to +30 = complex of template DNA:30 nt transcript hybrid, RNA polymerase II (phosphorylated):TFIIF complex, TFIIH
  RNA polymerase II (phosphorylated):TFIIF complex = complex of RNA Polymerase II holoenzyme complex (phosphorylated), TFIIF
  RNA Polymerase II holoenzyme complex (phosphorylated) = complex of p-S5(CTD)-POLR2A (Polr2a), POLR2D, POLR2L, POLR2G, POLR2E, POLR2I, POLR2J, POLR2F, POLR2B, POLR2H, POLR2K, POLR2C
  p-S5(CTD)-POLR2A (Polr2a): with O-phospho-L-serine at 1843, O-phospho-L-serine at 1850, O-phospho-L-serine at 1857, O-phospho-L-serine at 1864, O-phospho-L-serine at 1871, O-phospho-L-serine at 1878, O-phospho-L-serine at 1892, O-phospho-L-serine at 1899, O-phospho-L-serine at 1906, O-phospho-L-serine at 1913, O-phospho-L-serine at 1920, O-phospho-L-serine at 1927, O-phospho-L-serine at 1934
Evidence (PubMed): 19941815
Leads to: step 3

Step 3: RNA Polymerase II CTD (phosphorylated) binds to CE
Pol II transcription complex with (ser5) phosphorylated CTD containing extruded transcript to +30 + RNGTT -> RNA Pol II with phosphorylated CTD: CE complex
Compartment: nucleoplasm
Where:
  RNA Pol II with phosphorylated CTD: CE complex = complex of template DNA:30 nt transcript hybrid, RNA polymerase II (phosphorylated):TFIIF complex, TFIIH, RNGTT
Evidence (PubMed): 24354960
Leads to: step 4

Step 4: Activation of GT
RNA Pol II with phosphorylated CTD: CE complex -> RNA Pol II with phosphorylated CTD: CE complex
Compartment: nucleoplasm
Evidence (PubMed): 24354960
Leads to: step 5

Step 5: SPT5 subunit of Pol II binds the RNA triphosphatase (RTP)
RNA Pol II with phosphorylated CTD: CE complex + RNMT + p-SUPT5H (Supt5) -> CE:Pol II CTD:Spt5 complex
Compartment: nucleoplasm
Where:
  p-SUPT5H (Supt5): with phosphorylated residue
  CE:Pol II CTD:Spt5 complex = complex of template DNA:30 nt transcript hybrid, RNA polymerase II (phosphorylated):TFIIF complex, RNMT, p-SUPT5H (Supt5), RNGTT, TFIIH
Evidence (PubMed): 24354960
Leads on, in another pathway, to: Capping complex formation (in mRNA Capping)

Members (27): Ccnh, Cdk7, Ercc2, Ercc3, Gtf2f1, Gtf2f2, Gtf2h1, Gtf2h2, Gtf2h3, Gtf2h4, Gtf2h5, Mnat1, Polr2a, Polr2b, Polr2c, Polr2d, Polr2e, Polr2f, Polr2g, Polr2h, Polr2i, Polr2j, Polr2k, Polr2l, Rngtt, Rnmt, Supt5